A KEGG organism pathway
Organism: Anaplasma platys (Prokaryotes > Bacteria > Alphaproteobacteria > Anaplasma)
Genes are placed on KEGG's reference pathway by orthology. The organism may not use every step.

Reactions
  Succinate + Quinone => Fumarate + Hydroquinone. Quinone + Succinate <=> Hydroquinone + Fumarate (R02164, EC 1.3.5.1). Catalysed by succinate dehydrogenase flavoprotein subunit: sdhA (ANPL_00785); succinate dehydrogenase iron-sulfur subunit: sdhB (ANPL_00790); succinate dehydrogenase cytochrome b subunit: ANPL_03585; succinate dehydrogenase membrane anchor subunit: ANPL_03580.
  Ubiquinone + NADH + H+ => Ubiquinol + NAD+. Ubiquinone + NADH + H+ + 4 H+ <=> Ubiquinol + NAD+ + 4 H+ (R11945, EC 7.1.1.2). Catalysed by NADH-quinone oxidoreductase subunit A: ndhC (ANPL_02055); NADH-quinone oxidoreductase subunit B: nuoB (ANPL_01955); NADH-quinone oxidoreductase subunit C: nqo5 (ANPL_01960); NADH-quinone oxidoreductase subunit D: nuoD (ANPL_02810); NADH-quinone oxidoreductase subunit E: nqo2 (ANPL_02815); NADH-quinone oxidoreductase subunit F: nuoF (ANPL_01800); NADH-quinone oxidoreductase subunit G: ANPL_02690; NADH-quinone oxidoreductase subunit H: ANPL_02688; NADH-quinone oxidoreductase subunit I: nuoI (ANPL_02960); NADH-quinone oxidoreductase subunit J: ANPL_01805; NADH-quinone oxidoreductase subunit K: ANPL_01810; NADH-quinone oxidoreductase subunit L: nuoL (ANPL_01815); NADH-quinone oxidoreductase subunit M: ndhD (ANPL_01820); NADH-quinone oxidoreductase subunit N: nuoN (ANPL_01825).

Other genes on the map
  petA (ANPL_01695): ubiquinol-cytochrome c reductase iron-sulfur subunit [K00411; EC 7.1.1.8]
  petB (ANPL_01700): cytochrome b [K00412]
  petC (ANPL_01705): cytochrome c1 [K00413]
  ctaB (ANPL_03905): protoheme IX farnesyltransferase [K02257; EC 2.5.1.141]
  ctaE (ANPL_00150): cytochrome c oxidase subunit 3 [K02276; EC 7.1.1.9]
  ctaD (ANPL_03900): cytochrome c oxidase subunit 1 [K02274; EC 7.1.1.9]
  ctaC (ANPL_03895): cytochrome c oxidase subunit 2 [K02275; EC 7.1.1.9]
  ctaG (ANPL_04205): cytochrome c oxidase assembly protein CtaG [K02258]
  ctaA (ANPL_00690): heme A synthase [K02259; EC 1.17.99.9]
  ANPL_00865: cytochrome c family protein [K08738]
  atpA (ANPL_04515): ATP synthase subunit alpha [K02111; EC 7.1.2.2, 7.2.2.1]
  atpD (ANPL_01900): ATP synthase subunit beta [K02112; EC 7.1.2.2, 7.2.2.1]
  atpG (ANPL_02680): ATP synthase gamma chain [K02115]
  atpH (ANPL_04520): ATP synthase subunit delta [K02113]
  atpC (ANPL_01895): ATP synthase epsilon chain [K02114]
  atpB (ANPL_04070): ATP synthase subunit a [K02108]
  ANPL_04055: hypothetical protein [K02109]
  atpF (ANPL_04060): ATP synthase subunit b [K02109]
  atpE (ANPL_04065): ATP synthase subunit c [K02110]
  ppa (ANPL_03945): inorganic pyrophosphatase [K01507; EC 3.6.1.1]

This pathway is Oxidative phosphorylation - Anaplasma platys.
KEGG pathway aplt00190
Class: Metabolism > Energy metabolism

Modules complete in this genome
  NADH:quinone oxidoreductase, prokaryotes (M00144)
  Succinate dehydrogenase, prokaryotes (M00149)
  Cytochrome bc1 complex respiratory unit (M00151)
  Cytochrome c oxidase, prokaryotes (M00155)
  F-type ATPase, prokaryotes and chloroplasts (M00157)
